Clusters of the STRING functional association network
Organism: Selaginella moellendorffii
Each line gives the genes, then the name.

D8QTC2_SELML, D8QUQ3_SELML, D8QVR0_SELML, D8R2N6_SELML, D8RD54_SELML, D8RSK1_SELML, D8RUH8_SELML, D8SA88_SELML, D8SBZ8_SELML, D8SBZ9_SELML, D8T1F8_SELML -> P-type calcium transporter activity
D8QUQ3_SELML, D8R2N6_SELML, D8RD54_SELML, D8SA88_SELML, D8SBZ8_SELML -> P-type calcium transporter activity
SEP2_1, D8S3I3_SELML, D8SPR5_SELML, D8SUV3_SELML, ACA9B-2 -> ABC-type manganese transporter activity, and Molybdate transporter 1/2
D8QTF2_SELML, D8QYM4_SELML, D8R3P6_SELML, D8R913_SELML, D8RMF9_SELML, D8RSF7_SELML, D8RZL7_SELML, D8S7T2_SELML, D8S8R7_SELML, D8SAG9_SELML, D8SBW7_SELML, D8SID8_SELML, D8SLJ3_SELML, D8SQ22_SELML, D8T091_SELML, D8T453_SELML -> tRNA 3-trailer cleavage, endonucleolytic, and tRNA-intron endonuclease complex
D8QWG6_SELML, D8RU99_SELML, D8RVE0_SELML, D8T896_SELML, D8TBK6_SELML -> Tubulin domain, and Stem cell fate commitment
D8QMQ3_SELML, D8QUQ2_SELML, D8QWG8_SELML, D8R7H0_SELML, D8RG22_SELML, D8RKR6_SELML, D8RUA1_SELML, D8SGG8_SELML, D8SPH7_SELML, D8T1F7_SELML, D8T7J4_SELML -> CDC50/LEM3 family, and P-type ATPase, C-terminal
D8QMQ3_SELML, D8QUQ2_SELML, D8R7H0_SELML, D8RUA1_SELML, D8SPH7_SELML, D8T1F7_SELML -> CDC50/LEM3 family, and Flippase activity
D8R3P6_SELML, D8RMF9_SELML, D8RZL7_SELML, D8S7T2_SELML, D8S8R7_SELML, D8SAG9_SELML, D8SID8_SELML, D8SLJ3_SELML, D8SQ22_SELML, D8T091_SELML, D8T453_SELML -> tRNA 3-trailer cleavage, endonucleolytic, and DNA catabolic process, endonucleolytic
D8R3P6_SELML, D8RMF9_SELML, D8S7T2_SELML, D8S8R7_SELML, D8SID8_SELML, D8T453_SELML -> tRNA 3-trailer cleavage, endonucleolytic, and DNA catabolic process, endonucleolytic
D8QTE0_SELML, D8QZQ9_SELML, D8RH09_SELML, D8SBX8_SELML, D8SRF1_SELML -> Protein of unknown function DUF1365, and Methyltransferase domain
D8QPR4_SELML, D8QUJ2_SELML, D8QW76_SELML, D8QX60_SELML, D8QZY2_SELML, D8R2Q7_SELML, D8R2V5_SELML, D8R4R1_SELML, D8R9W1_SELML, D8R9W2_SELML, D8RAK3_SELML, D8RTE2_SELML, D8RTE5_SELML, D8RV16_SELML, D8RV18_SELML, D8RV85_SELML, D8RV88_SELML, D8RY94_SELML, D8RYM4_SELML, D8S1Y6_SELML, D8S1Y9_SELML, D8S3M7_SELML, D8S3M9_SELML, D8S3N2_SELML, D8S3N3_SELML, AIR3L8-2, D8S6Q5_SELML, D8S7X8_SELML, D8S9F4_SELML, D8S9F8_SELML, D8SAP3_SELML, D8SBP3_SELML, D8SCV5_SELML, AIR3L6-1, D8SFM8_SELML, D8SFN5_SELML, D8SHY6_SELML, D8SKR3_SELML, D8SNJ3_SELML, D8SNK8_SELML, D8SPF7_SELML, D8SQT9_SELML, D8SQU1_SELML, D8SQU2_SELML, D8SQV2_SELML, D8STA9_SELML, D8SUF4_SELML, D8SUF7_SELML, D8SUF9_SELML, D8SVV3_SELML, D8SVV6_SELML, D8SWY1_SELML, D8SYV4_SELML, D8SZY4_SELML, D8T039_SELML, D8T5Z0_SELML, D8T5Z1_SELML, D8T8C3_SELML, D8T9C4_SELML, D8TC12_SELML -> Subtilase family
D8QPR4_SELML, D8QUJ2_SELML, D8QW76_SELML, D8QX60_SELML, D8QZY2_SELML, D8R2Q7_SELML, D8R2V5_SELML, D8R4R1_SELML, D8R9W1_SELML, D8R9W2_SELML, D8RAK3_SELML, D8RTE2_SELML, D8RTE5_SELML, D8RV16_SELML, D8RV18_SELML, D8RV85_SELML, D8RV88_SELML, D8RY94_SELML, D8RYM4_SELML, D8S1Y6_SELML, D8S1Y9_SELML, D8S3M7_SELML, D8S3M9_SELML, D8S3N2_SELML, D8S3N3_SELML, AIR3L8-2, D8S7X8_SELML, D8S9F4_SELML, D8S9F8_SELML, D8SBP3_SELML, D8SCV5_SELML, AIR3L6-1, D8SFM8_SELML, D8SFN5_SELML, D8SKR3_SELML, D8SNK8_SELML, D8SPF7_SELML, D8SQT9_SELML, D8SQU1_SELML, D8SQU2_SELML, D8SQV2_SELML, D8STA9_SELML, D8SUF4_SELML, D8SUF7_SELML, D8SUF9_SELML, D8SVV3_SELML, D8SWY1_SELML, D8SYV4_SELML, D8SZY4_SELML, D8T039_SELML, D8T5Z0_SELML, D8T5Z1_SELML, D8T8C3_SELML, D8T9C4_SELML, D8TC12_SELML -> Subtilase family
D8QPR4_SELML, D8QUJ2_SELML, D8QX60_SELML, D8QZY2_SELML, D8R2Q7_SELML, D8R2V5_SELML, D8R4R1_SELML, D8R9W1_SELML, D8R9W2_SELML, D8RAK3_SELML, D8RTE2_SELML, D8RTE5_SELML, D8RV16_SELML, D8RV18_SELML, D8RV85_SELML, D8RV88_SELML, D8RY94_SELML, D8RYM4_SELML, D8S1Y6_SELML, D8S1Y9_SELML, D8S3M7_SELML, D8S3M9_SELML, D8S3N2_SELML, D8S3N3_SELML, AIR3L8-2, D8S7X8_SELML, D8S9F4_SELML, D8SBP3_SELML, D8SCV5_SELML, AIR3L6-1, D8SFM8_SELML, D8SFN5_SELML, D8SKR3_SELML, D8SPF7_SELML, D8SQT9_SELML, D8SQU1_SELML, D8SQU2_SELML, D8SQV2_SELML, D8STA9_SELML, D8SUF4_SELML, D8SUF7_SELML, D8SUF9_SELML, D8SWY1_SELML, D8SYV4_SELML, D8SZY4_SELML, D8T039_SELML, D8T5Z0_SELML, D8T5Z1_SELML, D8T9C4_SELML, D8TC12_SELML -> Subtilase family
D8QPR4_SELML, D8QUJ2_SELML, D8QZY2_SELML, D8R2Q7_SELML, D8R2V5_SELML, D8R4R1_SELML, D8R9W1_SELML, D8R9W2_SELML, D8RAK3_SELML, D8RTE2_SELML, D8RV16_SELML, D8RV18_SELML, D8RV85_SELML, D8RV88_SELML, D8RY94_SELML, D8RYM4_SELML, D8S1Y6_SELML, D8S1Y9_SELML, D8S3M7_SELML, D8S3N2_SELML, D8S3N3_SELML, AIR3L8-2, D8S7X8_SELML, D8S9F4_SELML, D8SBP3_SELML, D8SCV5_SELML, AIR3L6-1, D8SFM8_SELML, D8SFN5_SELML, D8SKR3_SELML, D8SPF7_SELML, D8SQT9_SELML, D8SQU1_SELML, D8SQV2_SELML, D8STA9_SELML, D8SUF4_SELML, D8SUF7_SELML, D8SUF9_SELML, D8SWY1_SELML, D8SYV4_SELML, D8SZY4_SELML, D8T039_SELML, D8T5Z0_SELML, D8T5Z1_SELML, D8T9C4_SELML -> Subtilase family
D8QPR4_SELML, D8QUJ2_SELML, D8R2Q7_SELML, D8R9W1_SELML, D8R9W2_SELML, D8RAK3_SELML, D8RTE2_SELML, D8RV16_SELML, D8RV18_SELML, D8RV85_SELML, D8RV88_SELML, D8S1Y6_SELML, D8S1Y9_SELML, D8S3M7_SELML, D8S3N2_SELML, D8S3N3_SELML, D8S7X8_SELML, D8S9F4_SELML, D8SFM8_SELML, D8SFN5_SELML, D8SKR3_SELML, D8SQT9_SELML, D8SQU1_SELML, D8STA9_SELML, D8SUF4_SELML, D8SUF7_SELML, D8SUF9_SELML, D8SWY1_SELML, D8SYV4_SELML, D8SZY4_SELML, D8T039_SELML, D8T5Z0_SELML, D8T5Z1_SELML, D8T9C4_SELML -> Subtilase family
D8QPR4_SELML, D8QUJ2_SELML, D8R2Q7_SELML, D8R9W1_SELML, D8R9W2_SELML, D8RAK3_SELML, D8RTE2_SELML, D8RV16_SELML, D8RV85_SELML, D8RV88_SELML, D8S1Y6_SELML, D8S3M7_SELML, D8S3N2_SELML, D8S3N3_SELML, D8S7X8_SELML, D8SFN5_SELML, D8SKR3_SELML, D8SQT9_SELML, D8SQU1_SELML, D8STA9_SELML, D8SUF7_SELML, D8SUF9_SELML, D8SYV4_SELML, D8SZY4_SELML, D8T039_SELML, D8T5Z0_SELML, D8T5Z1_SELML, D8T9C4_SELML -> Subtilase family
D8QPR4_SELML, D8QUJ2_SELML, D8R9W1_SELML, D8R9W2_SELML, D8RV16_SELML, D8RV85_SELML, D8S1Y6_SELML, D8S3M7_SELML, D8S3N3_SELML, D8S7X8_SELML, D8SFN5_SELML, D8SKR3_SELML, D8SQT9_SELML, D8SQU1_SELML, D8SUF7_SELML, D8SUF9_SELML, D8SYV4_SELML, D8SZY4_SELML, D8T039_SELML, D8T5Z0_SELML, D8T5Z1_SELML, D8T9C4_SELML -> Subtilase family
D8QPR4_SELML, D8QUJ2_SELML, D8R9W1_SELML, D8RV16_SELML, D8RV85_SELML, D8S1Y6_SELML, D8S3M7_SELML, D8SFN5_SELML, D8SKR3_SELML, D8SQT9_SELML, D8SQU1_SELML, D8SUF7_SELML, D8SYV4_SELML, D8SZY4_SELML, D8T039_SELML, D8T9C4_SELML -> Subtilase family
D8QPR4_SELML, D8QUJ2_SELML, D8RV16_SELML, D8S1Y6_SELML, D8SFN5_SELML, D8SUF7_SELML, D8T9C4_SELML -> ATF6 (ATF6-alpha) activates chaperones, and Subtilase family
D8RV85_SELML, D8S3M7_SELML, D8SQT9_SELML, D8SQU1_SELML, D8SYV4_SELML, D8SZY4_SELML -> Subtilase family
D8R2Q7_SELML, D8RAK3_SELML, D8RTE2_SELML, D8RV88_SELML, D8S3N2_SELML, D8STA9_SELML -> Peptidase S8, subtilisin, Asp-active site, and Subtilase family
D8QZY2_SELML, D8R2V5_SELML, D8R4R1_SELML, D8RY94_SELML, D8RYM4_SELML, AIR3L8-2, D8SBP3_SELML, D8SCV5_SELML, AIR3L6-1, D8SPF7_SELML, D8SQV2_SELML -> Mixed, incl. Peptidase S8, subtilisin, Asp-active site, and Peptidase S8, subtilisin, His-active site
D8QZY2_SELML, D8R4R1_SELML, D8RYM4_SELML, D8SBP3_SELML, D8SPF7_SELML -> Peptidase S8, subtilisin, Asp-active site, and Peptidase S8, subtilisin, His-active site
D8R2V5_SELML, D8RY94_SELML, AIR3L8-2, D8SCV5_SELML, D8SQV2_SELML -> Mixed, incl. Peptidase S8, subtilisin, Asp-active site, and Morphogenesis of a branching structure
D8QPU1_SELML, D8QQN3_SELML, D8QSV9_SELML, D8QTM0_SELML, D8R234_SELML, D8R897_SELML, D8RFY9_SELML, D8RMR6_SELML, D8RZI7_SELML, D8S2C5_SELML, D8S793_SELML, D8SCQ6_SELML, D8SKN5_SELML, D8SL83_SELML, D8SLU6_SELML, D8SPE4_SELML, GAUT4-2, D8SWR9_SELML, D8SZ19_SELML, D8T782_SELML, D8TDS6_SELML, D8TE31_SELML -> Fucose metabolism, and Pectin methyltransferase CGR2/3
D8QPU1_SELML, D8QSV9_SELML, D8R234_SELML, D8R897_SELML, D8RFY9_SELML, D8RMR6_SELML, D8S2C5_SELML, D8SCQ6_SELML, D8SKN5_SELML, D8SL83_SELML, D8SLU6_SELML, D8SPE4_SELML, GAUT4-2, D8SWR9_SELML, D8T782_SELML, D8TDS6_SELML, D8TE31_SELML -> Mixed, incl. Fucose metabolism, and Pectin methyltransferase CGR2/3
D8QPU1_SELML, D8QSV9_SELML, D8R234_SELML, D8RMR6_SELML, D8S2C5_SELML, D8SCQ6_SELML, D8SKN5_SELML, D8SLU6_SELML, GAUT4-2, D8SWR9_SELML, D8TDS6_SELML, D8TE31_SELML -> Mixed, incl. Pectin methyltransferase CGR2/3, and DNL zinc finger
D8QPU1_SELML, D8QSV9_SELML, D8R234_SELML, D8SKN5_SELML, D8SLU6_SELML, GAUT4-2, D8SWR9_SELML -> Mixed, incl. Pectin methyltransferase CGR2/3, and DNL zinc finger
D8QPV9_SELML, D8QTY5_SELML, D8QUM1_SELML, D8R2N0_SELML, D8R326_SELML, D8R6H5_SELML, D8RCS5_SELML, D8RDZ8_SELML, D8RJN8_SELML, D8RL44_SELML, D8RMS3_SELML, D8RR64_SELML, D8RVJ1_SELML, D8S2K1_SELML, D8S3L2_SELML, D8S4G7_SELML, D8SCR2_SELML, D8SKL5_SELML, D8SLV2_SELML, D8SMF5_SELML, D8ST84_SELML, D8SU31_SELML, D8SUE5_SELML, D8SWV6_SELML, D8SWV8_SELML, D8T2G2_SELML, D8T461_SELML, D8TB95_SELML, D8TDJ1_SELML -> Mixed, incl. Alba, and PRMT5 TIM barrel domain
D8QPV9_SELML, D8QTY5_SELML, D8QUM1_SELML, D8R2N0_SELML, D8RCS5_SELML, D8RJN8_SELML, D8RL44_SELML, D8RMS3_SELML, D8RR64_SELML, D8S3L2_SELML, D8S4G7_SELML, D8SKL5_SELML, D8SLV2_SELML, D8ST84_SELML, D8SUE5_SELML, D8T2G2_SELML, D8TB95_SELML, D8TDJ1_SELML -> Alba, and Ribonuclease MRP complex
D8QMP8_SELML, D8QNS3_SELML, D8QTE9_SELML, D8QTL0_SELML, SmABCG40, D8R383_SELML, SmABCG37, D8R522_SELML, D8R7H5_SELML, SmABCG39, D8R976_SELML, SmABCG32, SmABCG3, SmABCA7, D8RFW6_SELML, SmABCG41, SmABCG33, SmABCG28, SmABCG44, SmABCG38, D8RKB4_SELML, D8RM18_SELML, D8RME2_SELML, D8RNW5_SELML, D8RRJ4_SELML, D8RSH0_SELML, D8RSS6_SELML, SmABCA5, D8RXF3_SELML, D8RXF4_SELML, D8RXF5_SELML, SmABCG16, D8S3Y3_SELML, D8S4Y7_SELML, D8S5H7_SELML, D8S5J6_SELML, D8S7P6_SELML, D8S928_SELML, D8S938_SELML, D8SBX0_SELML, D8SJA1_SELML, D8SPB5_SELML, SmABCA8, D8SPB9_SELML, D8SPK5_SELML, SmABCA4, D8SQK3_SELML, SmABCG52, D8SVF0_SELML, D8SW25_SELML, D8SWR4_SELML, D8T0R2_SELML, D8T305_SELML, D8T3L5_SELML, D8TAA3_SELML, D8TAM5_SELML, D8TCA9_SELML, D8TD84_SELML -> Mixed, incl. ABC transporters in lipid homeostasis, and ABC transporter A
D8QPV9_SELML, D8QTY5_SELML, D8R2N0_SELML, D8RCS5_SELML, D8RL44_SELML, D8S3L2_SELML, D8SKL5_SELML, D8SLV2_SELML, D8ST84_SELML, D8SUE5_SELML, D8T2G2_SELML, D8TB95_SELML, D8TDJ1_SELML -> Ribonuclease MRP complex, and KRI1-like family
D8QMP8_SELML, D8QNS3_SELML, D8QTE9_SELML, D8QTL0_SELML, SmABCG40, D8R383_SELML, SmABCG37, D8R522_SELML, D8R7H5_SELML, D8R976_SELML, SmABCG32, SmABCA7, D8RFW6_SELML, SmABCG33, SmABCG28, SmABCG44, SmABCG38, D8RKB4_SELML, D8RM18_SELML, D8RME2_SELML, D8RNW5_SELML, D8RRJ4_SELML, D8RSH0_SELML, D8RSS6_SELML, SmABCA5, D8RXF3_SELML, D8RXF5_SELML, SmABCG16, D8S3Y3_SELML, D8S4Y7_SELML, D8S5H7_SELML, D8S5J6_SELML, D8S928_SELML, D8S938_SELML, D8SBX0_SELML, D8SJA1_SELML, D8SPB5_SELML, SmABCA8, D8SPB9_SELML, D8SPK5_SELML, SmABCA4, D8SQK3_SELML, SmABCG52, D8SVF0_SELML, D8SW25_SELML, D8SWR4_SELML, D8T0R2_SELML, D8T305_SELML, D8T3L5_SELML, D8TAA3_SELML, D8TAM5_SELML, D8TCA9_SELML, D8TD84_SELML -> Mixed, incl. ABC transporters in lipid homeostasis, and ABC transporter A
D8QMP8_SELML, D8QNS3_SELML, D8QTE9_SELML, D8QTL0_SELML, D8R383_SELML, D8R522_SELML, D8R7H5_SELML, D8R976_SELML, SmABCA7, D8RFW6_SELML, D8RM18_SELML, D8RME2_SELML, D8RNW5_SELML, D8RRJ4_SELML, D8RSH0_SELML, SmABCA5, D8RXF3_SELML, D8RXF5_SELML, SmABCG16, D8S3Y3_SELML, D8SBX0_SELML, D8SJA1_SELML, D8SPB5_SELML, SmABCA8, D8SPB9_SELML, SmABCA4, D8SQK3_SELML, SmABCG52, D8SVF0_SELML, D8SW25_SELML, D8SWR4_SELML, D8T0R2_SELML, D8T305_SELML, D8T3L5_SELML, D8TAA3_SELML, D8TCA9_SELML, D8TD84_SELML -> Mixed, incl. ABC transporter A, and Ion transporter-like, CBS domain
D8QMP8_SELML, D8QNS3_SELML, D8QTE9_SELML, D8QTL0_SELML, D8R383_SELML, D8R522_SELML, D8R7H5_SELML, SmABCA7, D8RFW6_SELML, D8RM18_SELML, D8RME2_SELML, D8RNW5_SELML, SmABCA5, D8RXF3_SELML, D8S3Y3_SELML, D8SBX0_SELML, D8SJA1_SELML, D8SPB5_SELML, SmABCA8, D8SPB9_SELML, SmABCA4, D8SVF0_SELML, D8SWR4_SELML, D8T0R2_SELML, D8T305_SELML, D8T3L5_SELML, D8TAA3_SELML, D8TCA9_SELML, D8TD84_SELML -> Mixed, incl. ABC transporter A, and Ion transporter-like, CBS domain
D8QNS3_SELML, D8QTE9_SELML, D8QTL0_SELML, D8R383_SELML, D8R522_SELML, SmABCA7, D8RFW6_SELML, D8RNW5_SELML, SmABCA5, D8RXF3_SELML, D8S3Y3_SELML, D8SBX0_SELML, D8SJA1_SELML, D8SPB5_SELML, SmABCA8, D8SPB9_SELML, SmABCA4, D8SVF0_SELML, D8T0R2_SELML, D8T305_SELML, D8T3L5_SELML, D8TAA3_SELML, D8TCA9_SELML -> ABC transporter A, and Ancient conserved domain protein family
D8QTE9_SELML, SmABCA7, D8RFW6_SELML, D8RXF3_SELML, D8SPB5_SELML, D8SPB9_SELML, D8SVF0_SELML, D8T0R2_SELML, D8T3L5_SELML, D8TAA3_SELML -> ABC transporter A, and AI-2E family transporter
D8RXF3_SELML, D8SVF0_SELML, D8T0R2_SELML, D8T3L5_SELML, D8TAA3_SELML -> AI-2E family transporter, and CAAX-box protein maturation
D8QNS3_SELML, D8QTL0_SELML, D8R383_SELML, D8R522_SELML, D8RNW5_SELML, SmABCA5, D8S3Y3_SELML, D8SJA1_SELML, D8T305_SELML, D8TCA9_SELML -> Ancient conserved domain protein family, and Haemolysin-III related
D8QNS3_SELML, D8QTL0_SELML, D8R522_SELML, D8SJA1_SELML, D8TCA9_SELML -> Ancient conserved domain protein family, and Haemolysin-III related
